IMP biosynthesis via de novo pathway in Tuber borchii

Class: Purine metabolism. Proteins placed by automatic annotation (unreviewed entries).

Sub-pathway: 5-amino-1-(5-phospho-D-ribosyl)imidazole from N(2)-formyl-N(1)-(5-phospho-D-ribosyl)glycinamide
Step 1 of 2: phosphoribosylformylglycinamidine synthase (EC 6.3.5.3). Genes: B9Z19DRAFT_1120798 (A0A2T7A3Z8)
  N(2)-formyl-N(1)-(5-phospho-beta-D-ribosyl)glycinamide + L-glutamine + ATP + H2O = 2-formamido-N(1)-(5-O-phospho-beta-D-ribosyl)acetamidine + L-glutamate + ADP + phosphate + H(+) [RHEA:17129]
Step 2 of 2: phosphoribosylformylglycinamidine cyclo-ligase (EC 6.3.3.1); phosphoribosylamine--glycine ligase (EC 6.3.4.13). Genes: B9Z19DRAFT_1034282 (A0A2T6ZE73)
  2-formamido-N(1)-(5-O-phospho-beta-D-ribosyl)acetamidine + ATP = 5-amino-1-(5-phospho-beta-D-ribosyl)imidazole + ADP + phosphate + H(+) [RHEA:23032]
  5-phospho-beta-D-ribosylamine + glycine + ATP = N(1)-(5-phospho-beta-D-ribosyl)glycinamide + ADP + phosphate + H(+) [RHEA:17453]

Sub-pathway: 5-amino-1-(5-phospho-D-ribosyl)imidazole-4-carboxylate from 5-amino-1-(5-phospho-D-ribosyl)imidazole (carboxylase route)
Step 1 of 1: phosphoribosylaminoimidazole carboxylase (EC 4.1.1.21). Genes: B9Z19DRAFT_1085852 (A0A2T6ZQ63)
  5-amino-1-(5-phospho-D-ribosyl)imidazole-4-carboxylate + H(+) = 5-amino-1-(5-phospho-beta-D-ribosyl)imidazole + CO2 [RHEA:10792]

Sub-pathway: 5-amino-1-(5-phospho-D-ribosyl)imidazole-4-carboxamide from 5-amino-1-(5-phospho-D-ribosyl)imidazole-4-carboxylate
Step 2 of 2: adenylosuccinate lyase (EC 4.3.2.2). Genes: B9Z19DRAFT_1074961 (A0A2T7A418)
  (2S)-2-[5-amino-1-(5-phospho-beta-D-ribosyl)imidazole-4-carboxamido]succinate = 5-amino-1-(5-phospho-beta-D-ribosyl)imidazole-4-carboxamide + fumarate [RHEA:23920]
  N(6)-(1,2-dicarboxyethyl)-AMP = fumarate + AMP [RHEA:16853]

Sub-pathway: IMP from 5-formamido-1-(5-phospho-D-ribosyl)imidazole-4-carboxamide
Step 1 of 1: IMP cyclohydrolase (EC 3.5.4.10); phosphoribosylaminoimidazolecarboxamide formyltransferase (EC 2.1.2.3). Genes: B9Z19DRAFT_1050433 (A0A2T6ZPD7)
  IMP + H2O = 5-formamido-1-(5-phospho-D-ribosyl)imidazole-4-carboxamide [RHEA:18445]
  (6R)-10-formyltetrahydrofolate + 5-amino-1-(5-phospho-beta-D-ribosyl)imidazole-4-carboxamide = 5-formamido-1-(5-phospho-D-ribosyl)imidazole-4-carboxamide + (6S)-5,6,7,8-tetrahydrofolate [RHEA:22192]

Not placed at a step:
Other members. Genes: B9Z19DRAFT_1002369 (A0A2T6ZEQ8), B9Z19DRAFT_1088436 (A0A2T6ZLJ4), B9Z19DRAFT_1100051 (A0A2T6ZZL2)
